Organism: Elsinoe batatas. Proteins placed by automatic annotation (unreviewed entries).

Other members. Genes: KVT40_008602 (A0A8K0PBP7)

Pathway: iron-sulfur cluster biosynthesis (cofactor biosynthesis) in Elsinoe batatas.
